Organism: Physcomitrium patens
Source: MapMan bin assignment (MapMan store resource 542)

Genes assigned to this bin (1):
- pp3c9_17960v3.1

MapMan bin: Protein biosynthesis > ribosome biogenesis > rRNA biosynthesis > rRNA transcription > regulatory protein (MAS2)
Identifier: 17.1.1.1.3
Parent bin: Protein biosynthesis > ribosome biogenesis > rRNA biosynthesis > rRNA transcription
